Organism: Trifolium pratense
Source: MapMan bin assignment (PLAZA 5.0)

Genes assigned to this bin (1):
- TPR.G20108

MapMan bin: Phytohormone action > abscisic acid > perception and signalling > perception modulator (SOAR)
Identifier: 11.1.2.7
Parent bin: Phytohormone action > abscisic acid > perception and signalling
